L-threonine biosynthesis in Syntrophobotulus glycolicus DSM 8271

Class: Amino-acid biosynthesis. Proteins placed by automatic annotation (unreviewed entries).

Sub-pathway: L-threonine from L-aspartate
Step 1 of 5: aspartate kinase (EC 2.7.2.4). Genes: Sgly_2234 (F0SU00)
  L-aspartate + ATP = 4-phospho-L-aspartate + ADP [RHEA:23776]
Step 2 of 5: aspartate-semialdehyde dehydrogenase (EC 1.2.1.11). Genes: asd (Sgly_2235, F0SU01)
  L-aspartate 4-semialdehyde + phosphate + NADP(+) = 4-phospho-L-aspartate + NADPH + H(+) [RHEA:24284]
Step 3 of 5: homoserine dehydrogenase (EC 1.1.1.3). Genes: Sgly_2161 (F0T2Q1)
  L-homoserine + NADP(+) = L-aspartate 4-semialdehyde + NADPH + H(+) [RHEA:15761]
Step 4 of 5: homoserine kinase (EC 2.7.1.39). Genes: thrB (Sgly_2162, F0T2Q2)
  L-homoserine + ATP = O-phospho-L-homoserine + ADP + H(+) [RHEA:13985]
